Xylan biosynthesis

Organism: Setaria viridis
Source: Plant Reactome R-SVI-5654909; GO: xylan biosynthetic process (GO:0045492)

Inferred computationally, by protein orthology, from the curated rice pathway; names of forms and residue numbers follow that pathway's proteins.

Part of: Carbohydrate metabolism

Steps (the source gives no order; links and order are inferred where one step's product is used by another):

Step 1: (1->4)-beta-D-xylan [Golgi lumen]->(1->4)-beta-D-xylan (n+1) [Golgi lumen]
Inputs: (1->4)-beta-D-xylan + UDP-Xyl
Outputs: (1->4)-beta-D-xylan (n+1) + UDP
Takes place in: Golgi lumen
Enzyme or catalyst: glycotransferase family GT43, 1,4-beta-D-xylan synthase activity (EC 2.4.2.24)
Where:
  UDP-Xyl = UDP-alpha-D-xylose(2-)
  (1->4)-beta-D-xylan (n+1) = (1->4)-beta-D-xylan
  glycotransferase family GT43 = any of LOC117863461, LOC117849684, LOC117848836
Leads to: step 2, step 3

Step 2: (1->4)-beta-D-xylan (n+1) [Golgi lumen]->glucuronoxylan [Golgi lumen]
Inputs: (1->4)-beta-D-xylan (n+1) + UDP-GlcA
Outputs: glucuronoxylan + UDP
Takes place in: Golgi lumen
Enzyme or catalyst: LOC117840653, glucuronoxylan glucuronosyltransferase activity
Where:
  UDP-GlcA = UDP-alpha-D-glucuronate(3-)

Step 3: (1->4)-beta-D-xylan (n+1) [Golgi lumen]->arabinoxylan [Golgi lumen]
Inputs: (1->4)-beta-D-xylan (n+1) + UDP-L-arabinose
Outputs: arabinoxylan + UDP
Takes place in: Golgi lumen
Enzyme or catalyst: LOC117858500, arabinosyltransferase activity

Members (5): LOC117840653, LOC117848836, LOC117849684, LOC117858500, LOC117863461